# Carbohydrate metabolism > nucleotide sugar biosynthesis > UDP-D-xylose biosynthesis

Organism: Daucus carota
Source: MapMan bin assignment (PLAZA 5.0)

Carbohydrate metabolism > nucleotide sugar biosynthesis > UDP-D-xylose biosynthesis > UDP-D-glucuronic acid decarboxylase (7):
DCAR_002470 DCAR_002833 DCAR_005312 DCAR_014941 DCAR_027066 DCAR_027650 DCAR_030519

Carbohydrate metabolism > nucleotide sugar biosynthesis > UDP-D-xylose biosynthesis > UDP-D-apiose / UPD-D-xylose synthetase (2):
DCAR_015486, DCAR_018750

Identifier: 3.13.5
Parent bin: Carbohydrate metabolism > nucleotide sugar biosynthesis
Child terms with annotated genes: Carbohydrate metabolism > nucleotide sugar biosynthesis > UDP-D-xylose biosynthesis > UDP-D-glucuronic acid decarboxylase (7); Carbohydrate metabolism > nucleotide sugar biosynthesis > UDP-D-xylose biosynthesis > UDP-D-apiose / UPD-D-xylose synthetase (2)
